# Clade-specific metabolism > Brassicaceae

Organism: Ananas comosus
Source: MapMan bin assignment (PLAZA 5.0)

Clade-specific metabolism > Brassicaceae > glucosinolate biosynthesis (12):
- LOC109707740 (3-isopropylmalate dehydratase small subunit 3-like)
- Aco013199
- LOC109712892 (gamma-glutamyl peptidase 5-like)
- Aco012998
- LOC109725139 (gamma-glutamyl peptidase 3-like)
- LOC109725832 (gamma-glutamyl peptidase 5-like)
- Aco014810
- LOC109726699 (3-isopropylmalate dehydratase large subunit, chloroplastic-like)
- Aco017440
- LOC109726530 (3-isopropylmalate dehydratase large subunit, chloroplastic-like)
- LOC109714331 (butyrate--CoA ligase AAE11, peroxisomal-like)
- Aco026500

Clade-specific metabolism > Brassicaceae > glucosinolate degradation (1):
- LOC109708022 (bifunctional nitrilase/nitrile hydratase NIT4B-like)

Identifier: 30.1
Parent bin: Clade-specific metabolism
Child terms with annotated genes: Clade-specific metabolism > Brassicaceae > glucosinolate biosynthesis (12); Clade-specific metabolism > Brassicaceae > glucosinolate degradation (1)
